Phenylalanine metabolism - Sandaracinus amylolyticus
KEGG pathway samy00360
Organism: Sandaracinus amylolyticus (Prokaryotes > Bacteria > Myxococcota > Sandaracinus)
Projected from a reference pathway through KEGG orthologs, so not all of it need apply to this organism.
Class: Metabolism > Amino acid metabolism

Reactions:
- trans-Cinnamate => cis-3-(3-Carboxyethenyl)-3,5-cyclohexadiene-1,2-diol. trans-Cinnamate + Oxygen + NADH + H+ <=> cis-3-(3-Carboxyethenyl)-3,5-cyclohexadiene-1,2-diol + NAD+ (R06783, EC 1.14.12.19). Catalysed by 3-phenylpropionate/trans-cinnamate dioxygenase ferredoxin reductase component: DB32_000099.
- Phenylacetyl-CoA => 2-(1,2-Epoxy-1,2-dihydrophenyl)acetyl-CoA. Phenylacetyl-CoA + Oxygen + NADPH + H+ <=> 2-(1,2-Epoxy-1,2-dihydrophenyl)acetyl-CoA + H2O + NADP+ (R09838, EC 1.14.13.149). Catalysed by ring-1,2-phenylacetyl-CoA epoxidase subunit PaaE: DB32_005349.
- (3S)-3-Hydroxyadipyl-CoA => 3-Oxoadipyl-CoA. (3S)-3-Hydroxyadipyl-CoA + NAD+ <=> 3-Oxoadipyl-CoA + NADH + H+ (R06941, EC 1.1.1.157). Catalysed by 3-hydroxybutyryl-CoA dehydrogenase: DB32_002213, DB32_002905, DB32_004172.
- Phenylpropanoate => cis-3-(Carboxy-ethyl)-3,5-cyclo-hexadiene-1,2-diol. Phenylpropanoate + Oxygen + NADH + H+ <=> cis-3-(Carboxy-ethyl)-3,5-cyclo-hexadiene-1,2-diol + NAD+ (R06782, EC 1.14.12.19). Catalysed by 3-phenylpropionate/trans-cinnamate dioxygenase ferredoxin reductase component: DB32_000099.
- Phenylpyruvate <=> L-Phenylalanine. L-Phenylalanine + 2-Oxoglutarate <=> Phenylpyruvate + L-Glutamate (R00694, EC 2.6.1.1, 2.6.1.9). Catalysed by aspartate aminotransferase: DB32_002077, DB32_002968, DB32_005118, DB32_007837, DB32_008655; histidinol-phosphate aminotransferase: DB32_005608.
- Phenylpyruvate => 2-Hydroxyphenylacetate. Phenylpyruvate + Oxygen <=> 2-Hydroxyphenylacetate + CO2 (R01372, EC 1.13.11.27). Catalysed by 4-hydroxyphenylpyruvate dioxygenase: DB32_001220, DB32_005165.
- 2-Phenylacetamide => Phenylacetic acid. 2-Phenylacetamide + H2O <=> Phenylacetic acid + Ammonia (R02540, EC 3.5.1.4). Catalysed by amidase: DB32_005882.
- L-Phenylalanine => 2-Phenylacetamide. L-Phenylalanine + Oxygen <=> 2-Phenylacetamide + CO2 (R00698, EC 1.11.1.21). Catalysed by catalase-peroxidase: DB32_001446.
- Phenethylamine <=> Phenylacetaldehyde. Phenethylamine + Oxygen + H2O <=> Phenylacetaldehyde + Ammonia + Hydrogen peroxide (R02613, EC 1.4.3.4). Catalysed by monoamine oxidase: DB32_001500, DB32_002927.
